Organism: Flavobacterium suncheonense GH29-5 = DSM 17707. Proteins placed by automatic annotation (unreviewed entries).

Sub-pathway: L-alanine and anthranilate from L-kynurenine
Step 1 of 1: kynureninase (EC 3.7.1.3). Genes: kynU (Q764_11645, A0A0A2M9H8)
  3-hydroxy-L-kynurenine + H2O = 3-hydroxyanthranilate + L-alanine + H(+) [RHEA:25143]
  L-kynurenine + H2O = anthranilate + L-alanine + H(+) [RHEA:16813]

Pathway: L-kynurenine degradation (amino-acid degradation) in Flavobacterium suncheonense GH29-5 = DSM 17707.
